Organism: Zea mays
Source: MapMan bin assignment (MapMan store resource 537)

Genes assigned to this bin (5):
LOC100272536, LOC100281365, LOC100272600, Zm00001d015013, Zm00001d008525

MapMan bin: Carbohydrate metabolism > mannose metabolism > phosphomannose isomerase (PMI)
Identifier: 3.6.1
Parent bin: Carbohydrate metabolism > mannose metabolism
